UDP-alpha-D-xylose biosynthesis in Soboliphyme baturini

Class: Nucleotide-sugar biosynthesis. Proteins placed by automatic annotation (unreviewed entries).

Sub-pathway: UDP-alpha-D-xylose from UDP-alpha-D-glucuronate
Step 1 of 1: UDP-glucuronate decarboxylase (EC 4.1.1.35). Genes: SBAD_LOCUS5103 (A0A183INB0)
  UDP-alpha-D-glucuronate + H(+) = UDP-alpha-D-xylose + CO2 [RHEA:23916]
